CDP-diacylglycerol degradation in Martinezella miluonensis

Class: Phospholipid metabolism. Proteins placed by automatic annotation (unreviewed entries).

Sub-pathway: phosphatidate from CDP-diacylglycerol
Step 1 of 1: CDP-diacylglycerol diphosphatase (EC 3.6.1.26). Genes: GA0061102_1002220 (A0A1C3U9W9), GA0061102_101544 (A0A1C3VMK8)
  a CDP-1,2-diacyl-sn-glycerol + H2O = a 1,2-diacyl-sn-glycero-3-phosphate + CMP + 2 H(+) [RHEA:15221]
